Organism: Spirodela polyrhiza
Source: MapMan bin assignment (MapMan store resource 545)

Genes assigned to this bin (1):
- spipo7g0038600

MapMan bin: Protein biosynthesis > organelle machinery > mitochondrial ribosome biogenesis > mitochondrial ribosome docking > ribosome docking factor (MDM38)
Identifier: 17.6.1.1.1
Parent bin: Protein biosynthesis > organelle machinery > mitochondrial ribosome biogenesis > mitochondrial ribosome docking
